A KEGG organism pathway
Organism: Pseudogemmobacter blasticus (Prokaryotes > Bacteria > Alphaproteobacteria > Pseudogemmobacter)
Projected from a reference pathway through KEGG orthologs, so not all of it need apply to this organism.

Reactions
L-Tyrosine <=> 3-(4-Hydroxyphenyl)pyruvate. L-Tyrosine + 2-Oxoglutarate <=> 3-(4-Hydroxyphenyl)pyruvate + L-Glutamate (R00734, EC 2.6.1.1, 2.6.1.9). Catalysed by aspartate aminotransferase: B6K69_05315, B6K69_10535; aspartate aminotransferase: B6K69_08360; histidinol-phosphate aminotransferase: B6K69_03865, B6K69_14145.
Prephenate => 3-(4-Hydroxyphenyl)pyruvate. Prephenate + NAD+ <=> 3-(4-Hydroxyphenyl)pyruvate + CO2 + NADH + H+ (R01728, EC 1.3.1.12). Catalysed by cyclohexadieny/prephenate dehydrogenase: B6K69_14150.

The pathway described above: Novobiocin biosynthesis - Pseudogemmobacter blasticus
KEGG pathway rbl00401
Class: Metabolism > Biosynthesis of other secondary metabolites
